# CHUK-IKBKB-IKBKG complex

Organism: Mus musculus

## Subunits
Inhibitor of nuclear factor kappa-B kinase subunit alpha (Chuk, UniProt Q9D2X3), EC 2.7.11.10. Serine kinase that plays an essential role in the NF-kappa-B signaling pathway which is activated by multiple stimuli such as inflammatory cytokines, bacterial or viral products, DNA damages or other cellular stresses. Acts as part of the canonical IKK complex in the conventional pathway of NF-kappa-B activation and phosphorylates inhibitors of NF-kappa-B on serine residues. These modifications allow polyubiquitination of the inhibitors and subsequent degradation by the proteasome. In turn, free NF-kappa-B is translocated into the nucleus and activates the transcription of hundreds of genes involved in immune response, growth control, or protection against apoptosis. Negatively regulates the pathway by phosphorylating the scaffold protein TAXBP1 and thus promoting the assembly of the A20/TNFAIP3 ubiquitin-editing complex (composed of A20/TNFAIP3, TAX1BP1, and the E3 ligases ITCH and RNF11). Therefore, CHUK plays a key role in the negative feedback of NF-kappa-B canonical signaling to limit inflammatory gene activation. As part of the non-canonical pathway of NF-kappa-B activation, the MAP3K14-activated CHUK/IKKA homodimer phosphorylates NFKB2/p100 associated with RelB, inducing its proteolytic processing to NFKB2/p52 and the formation of NF-kappa-B RelB-p52 complexes. In turn, these complexes regulate genes encoding molecules involved in B-cell survival and lymphoid organogenesis. Participates also in the negative feedback of the non-canonical NF-kappa-B signaling pathway by phosphorylating and destabilizing MAP3K14/NIK. Within the nucleus, phosphorylates CREBBP and consequently increases both its transcriptional and histone acetyltransferase activities. Modulates chromatin accessibility at NF-kappa-B-responsive promoters by phosphorylating histones H3 at 'Ser-10' that are subsequently acetylated at 'Lys-14' by CREBBP. Additionally, phosphorylates the CREBBP-interacting protein NCOA3. Also phosphorylates FOXO3 and may regulate this pro-apoptotic transcription factor.
Inhibitor of nuclear factor kappa-B kinase subunit beta (Ikbkb, UniProt Q9R1J6), EC 2.7.11.10. Serine kinase that plays an essential role in the NF-kappa-B signaling pathway which is activated by multiple stimuli such as inflammatory cytokines, bacterial or viral products, DNA damages or other cellular stresses. Acts as part of the canonical IKK complex in the conventional pathway of NF-kappa-B activation and phosphorylates inhibitors of NF-kappa-B on 2 critical serine residues. These modifications allow polyubiquitination of the inhibitors and subsequent degradation by the proteasome. In turn, free NF-kappa-B is translocated into the nucleus and activates the transcription of hundreds of genes involved in immune response, growth control, or protection against apoptosis. In addition to the NF-kappa-B inhibitors, phosphorylates several other components of the signaling pathway including NEMO/IKBKG, NF-kappa-B subunits RELA and NFKB1, as well as IKK-related kinases TBK1 and IKBKE. IKK-related kinase phosphorylations may prevent the overproduction of inflammatory mediators since they exert a negative regulation on canonical IKKs. Phosphorylates FOXO3, mediating the TNF-dependent inactivation of this pro-apoptotic transcription factor. Also phosphorylates other substrates including NCOA3, BCL10 and IRS1. Within the nucleus, acts as an adapter protein for NFKBIA degradation in UV-induced NF-kappa-B activation.
NF-kappa-B essential modulator (Ikbkg, UniProt Q924H4). Regulatory subunit of the IKK core complex which phosphorylates inhibitors of NF-kappa-B thus leading to the dissociation of the inhibitor/NF-kappa-B complex and ultimately the degradation of the inhibitor. Its binding to scaffolding polyubiquitin seems to play a role in IKK activation by multiple signaling receptor pathways. Also considered to be a mediator for TAX activation of NF-kappa-B. Could be implicated in NF-kappa-B-mediated protection from cytokine toxicity. Involved in TLR3- and IFIH1-mediated antiviral innate response; this function requires 'Lys-27'-linked polyubiquitination.

## Regulation
LPS Receptor Complex activates (+) CHUK-IKBKB-IKBKG complex
CHUK-IKBKB-IKBKG complex activates (+) NFKB1,NFKBIA,RELA Complex with Phosphate